Tyrosine metabolism in Butyrivibrio sp. CAG:318 (metagenomic species pangenome msp_0294)
Subsystem of Gut microbiome atlas model msp_0294, a genome-scale metabolic model of Butyrivibrio sp. CAG:318 (metagenomic species pangenome msp_0294). It holds 3 reactions.
The model file names no subsystems; reactions are grouped by the subsystem or pathway that their identifiers have in BiGG, VMH, KEGG or MetaCyc, so a group may be only a fragment of its pathway.

1. 3-Fumarylpyruvate acylhydrolase (rxn00801), EC 3.7.1.5
   H2O + 3-Fumarylpyruvate -> Pyruvate + H+ + Fumarate  (cytosol)

2. 4-Hydroxyphenylacetate:CoA ligase (AMP-forming) (rxn01946), EC 6.2.1.30, 6.2.1.-
   ATP + CoA + H+ + 4-Hydroxyphenylacetate -> PPi + AMP + 4-Hydroxyphenylacetyl-CoA  (cytosol)

3. 3,4-Dihydroxyphenylethyleneglycol:NAD+ oxidoreductase (rxn03333), EC 1.1.1.1
   NADH + H+ + 3,4-Dihydroxymandelaldehyde -> NAD + 3,4-Dihydroxyphenylethyleneglycol  (cytosol)